Pathway: Fatty acid biosynthesis - Paenibacillus rhizovicinus
KEGG pathway prz00061
Organism: Paenibacillus rhizovicinus (Prokaryotes > Bacteria > Bacilli > Paenibacillus)
The steps and any description are KEGG's general ones. This genome's genes are matched to them by orthology.
Class: Metabolism > Lipid metabolism

Fatty acid biosynthesis, elongation (module M00083, complete in this genome)
(1) Acetyl-[acyl-carrier protein] + Malonyl-[acyl-carrier protein] => Acetoacetyl-[acp]. Acetyl-[acyl-carrier protein] + Malonyl-[acyl-carrier protein] <=> Acetoacetyl-[acp] + CO2 + Acyl-carrier protein (R04355, EC 2.3.1.179). Catalysed by 3-oxoacyl-[acyl-carrier-protein] synthase II: fabF (GZH47_04090), GZH47_16890, fabF (GZH47_29230).
(2) Acetoacetyl-[acp] <=> (3R)-3-Hydroxybutanoyl-[acyl-carrier protein]. (3R)-3-Hydroxybutanoyl-[acyl-carrier protein] + NADP+ <=> Acetoacetyl-[acp] + NADPH + H+ (R04533, EC 1.1.1.100). Catalysed by 3-oxoacyl-[acyl-carrier protein] reductase: GZH47_00405, GZH47_03590, fabG (GZH47_04100), GZH47_06370, GZH47_07665, GZH47_16900, GZH47_17180, GZH47_19220, GZH47_19600, GZH47_22800, GZH47_25065, GZH47_31190.
(3) (3R)-3-Hydroxybutanoyl-[acyl-carrier protein] <=> But-2-enoyl-[acyl-carrier protein]. (3R)-3-Hydroxybutanoyl-[acyl-carrier protein] <=> But-2-enoyl-[acyl-carrier protein] + H2O (R04428, EC 4.2.1.59). Catalysed by 3-hydroxyacyl-[acyl-carrier-protein] dehydratase: fabZ (GZH47_18300).
(4) But-2-enoyl-[acyl-carrier protein] <=> Butyryl-[acp]. Butyryl-[acp] + NAD+ <=> But-2-enoyl-[acyl-carrier protein] + NADH + H+ (R04429, EC 1.3.1.9). Catalysed by enoyl-[acyl-carrier protein] reductase I: fabI (GZH47_12155); enoyl-[acyl-carrier protein] reductase / trans-2-enoyl-CoA reductase (NAD+): GZH47_25980. Alternatively: Butyryl-[acp] + NADP+ <=> But-2-enoyl-[acyl-carrier protein] + NADPH + H+ (R04430, EC 1.3.1.10). Catalysed by enoyl-[acyl-carrier protein] reductase I: fabI.
(5) Butyryl-[acp] + Malonyl-[acyl-carrier protein] => 3-Oxohexanoyl-[acp]. Butyryl-[acp] + Malonyl-[acyl-carrier protein] <=> 3-Oxohexanoyl-[acp] + CO2 + Acyl-carrier protein (R04952, EC 2.3.1.179). Catalysed by 3-oxoacyl-[acyl-carrier-protein] synthase II: fabF, GZH47_16890.
(6) 3-Oxohexanoyl-[acp] <=> (3R)-3-Hydroxyhexanoyl-[acyl-carrier protein]. (3R)-3-Hydroxyhexanoyl-[acyl-carrier protein] + NADP+ <=> 3-Oxohexanoyl-[acp] + NADPH + H+ (R04953, EC 1.1.1.100). Catalysed by 3-oxoacyl-[acyl-carrier protein] reductase: GZH47_00405, GZH47_03590, fabG, GZH47_06370, GZH47_07665, GZH47_16900, GZH47_17180, GZH47_19220, GZH47_19600, GZH47_22800, GZH47_25065, GZH47_31190.
(7) (3R)-3-Hydroxyhexanoyl-[acyl-carrier protein] <=> trans-Hex-2-enoyl-[acp]. (3R)-3-Hydroxyhexanoyl-[acyl-carrier protein] <=> trans-Hex-2-enoyl-[acp] + H2O (R04954, EC 4.2.1.59). Catalysed by 3-hydroxyacyl-[acyl-carrier-protein] dehydratase: fabZ.
(8) trans-Hex-2-enoyl-[acp] <=> Hexanoyl-[acp]. Hexanoyl-[acp] + NAD+ <=> trans-Hex-2-enoyl-[acp] + NADH + H+ (R04955, EC 1.3.1.9). Catalysed by enoyl-[acyl-carrier protein] reductase I: fabI; enoyl-[acyl-carrier protein] reductase / trans-2-enoyl-CoA reductase (NAD+): GZH47_25980. Alternatively: Hexanoyl-[acp] + NADP+ <=> trans-Hex-2-enoyl-[acp] + NADPH + H+ (R04956, EC 1.3.1.10). Catalysed by enoyl-[acyl-carrier protein] reductase I: fabI.
(9) Hexanoyl-[acp] + Malonyl-[acyl-carrier protein] => 3-Oxooctanoyl-[acp]. Hexanoyl-[acp] + Malonyl-[acyl-carrier protein] <=> 3-Oxooctanoyl-[acp] + CO2 + Acyl-carrier protein (R04957, EC 2.3.1.179). Catalysed by 3-oxoacyl-[acyl-carrier-protein] synthase II: fabF, GZH47_16890.
(10) 3-Oxooctanoyl-[acp] <=> (3R)-3-Hydroxyoctanoyl-[acyl-carrier protein]. (3R)-3-Hydroxyoctanoyl-[acyl-carrier protein] + NADP+ <=> 3-Oxooctanoyl-[acp] + NADPH + H+ (R04536, EC 1.1.1.100). Catalysed by 3-oxoacyl-[acyl-carrier protein] reductase: GZH47_00405, GZH47_03590, fabG, GZH47_06370, GZH47_07665, GZH47_16900, GZH47_17180, GZH47_19220, GZH47_19600, GZH47_22800, GZH47_25065, GZH47_31190.
(11) (3R)-3-Hydroxyoctanoyl-[acyl-carrier protein] <=> trans-Oct-2-enoyl-[acp]. (3R)-3-Hydroxyoctanoyl-[acyl-carrier protein] <=> trans-Oct-2-enoyl-[acp] + H2O (R04537, EC 4.2.1.59). Catalysed by 3-hydroxyacyl-[acyl-carrier-protein] dehydratase: fabZ.
(12) trans-Oct-2-enoyl-[acp] <=> Octanoyl-[acp]. Octanoyl-[acp] + NAD+ <=> trans-Oct-2-enoyl-[acp] + NADH + H+ (R04958, EC 1.3.1.9). Catalysed by enoyl-[acyl-carrier protein] reductase I: fabI; enoyl-[acyl-carrier protein] reductase / trans-2-enoyl-CoA reductase (NAD+): GZH47_25980. Alternatively: Octanoyl-[acp] + NADP+ <=> trans-Oct-2-enoyl-[acp] + NADPH + H+ (R04959, EC 1.3.1.10). Catalysed by enoyl-[acyl-carrier protein] reductase I: fabI.
(13) Octanoyl-[acp] + Malonyl-[acyl-carrier protein] => 3-Oxodecanoyl-[acp]. Octanoyl-[acp] + Malonyl-[acyl-carrier protein] <=> 3-Oxodecanoyl-[acp] + CO2 + Acyl-carrier protein (R04960, EC 2.3.1.179). Catalysed by 3-oxoacyl-[acyl-carrier-protein] synthase II: fabF, GZH47_16890.
(14) 3-Oxodecanoyl-[acp] <=> (3R)-3-Hydroxydecanoyl-[acyl-carrier protein]. (3R)-3-Hydroxydecanoyl-[acyl-carrier protein] + NADP+ <=> 3-Oxodecanoyl-[acp] + NADPH (R04534, EC 1.1.1.100). Catalysed by 3-oxoacyl-[acyl-carrier protein] reductase: GZH47_00405, GZH47_03590, fabG, GZH47_06370, GZH47_07665, GZH47_16900, GZH47_17180, GZH47_19220, GZH47_19600, GZH47_22800, GZH47_25065, GZH47_31190.
(15) (3R)-3-Hydroxydecanoyl-[acyl-carrier protein] <=> trans-Dec-2-enoyl-[acp]. (3R)-3-Hydroxydecanoyl-[acyl-carrier protein] <=> trans-Dec-2-enoyl-[acp] + H2O (R04535, EC 4.2.1.59). Catalysed by 3-hydroxyacyl-[acyl-carrier-protein] dehydratase: fabZ.
(16) trans-Dec-2-enoyl-[acp] <=> Decanoyl-[acp]. Decanoyl-[acp] + NAD+ <=> trans-Dec-2-enoyl-[acp] + NADH + H+ (R04961, EC 1.3.1.9). Catalysed by enoyl-[acyl-carrier protein] reductase I: fabI; enoyl-[acyl-carrier protein] reductase / trans-2-enoyl-CoA reductase (NAD+): GZH47_25980. Alternatively: Decanoyl-[acp] + NADP+ <=> trans-Dec-2-enoyl-[acp] + NADPH + H+ (R04962, EC 1.3.1.10). Catalysed by enoyl-[acyl-carrier protein] reductase I: fabI.
(17) Decanoyl-[acp] + Malonyl-[acyl-carrier protein] => 3-Oxododecanoyl-[acp]. Decanoyl-[acp] + Malonyl-[acyl-carrier protein] <=> 3-Oxododecanoyl-[acp] + CO2 + Acyl-carrier protein (R04963, EC 2.3.1.179). Catalysed by 3-oxoacyl-[acyl-carrier-protein] synthase II: fabF, GZH47_16890.
(18) 3-Oxododecanoyl-[acp] <=> (3R)-3-Hydroxydodecanoyl-[acyl-carrier protein]. (3R)-3-Hydroxydodecanoyl-[acyl-carrier protein] + NADP+ <=> 3-Oxododecanoyl-[acp] + NADPH + H+ (R04964, EC 1.1.1.100). Catalysed by 3-oxoacyl-[acyl-carrier protein] reductase: GZH47_00405, GZH47_03590, fabG, GZH47_06370, GZH47_07665, GZH47_16900, GZH47_17180, GZH47_19220, GZH47_19600, GZH47_22800, GZH47_25065, GZH47_31190.
(19) (3R)-3-Hydroxydodecanoyl-[acyl-carrier protein] <=> trans-Dodec-2-enoyl-[acp]. (3R)-3-Hydroxydodecanoyl-[acyl-carrier protein] <=> trans-Dodec-2-enoyl-[acp] + H2O (R04965, EC 4.2.1.59). Catalysed by 3-hydroxyacyl-[acyl-carrier-protein] dehydratase: fabZ.
(20) trans-Dodec-2-enoyl-[acp] <=> Dodecanoyl-[acyl-carrier protein]. Dodecanoyl-[acyl-carrier protein] + NAD+ <=> trans-Dodec-2-enoyl-[acp] + NADH + H+ (R04724, EC 1.3.1.9). Catalysed by enoyl-[acyl-carrier protein] reductase I: fabI; enoyl-[acyl-carrier protein] reductase / trans-2-enoyl-CoA reductase (NAD+): GZH47_25980. Alternatively: Dodecanoyl-[acyl-carrier protein] + NADP+ <=> trans-Dodec-2-enoyl-[acp] + NADPH + H+ (R04725, EC 1.3.1.10). Catalysed by enoyl-[acyl-carrier protein] reductase I: fabI.
(21) Dodecanoyl-[acyl-carrier protein] + Malonyl-[acyl-carrier protein] => 3-Oxotetradecanoyl-[acp]. Dodecanoyl-[acyl-carrier protein] + Malonyl-[acyl-carrier protein] <=> 3-Oxotetradecanoyl-[acp] + CO2 + Acyl-carrier protein (R04726, EC 2.3.1.179). Catalysed by 3-oxoacyl-[acyl-carrier-protein] synthase II: fabF, GZH47_16890.
(22) 3-Oxotetradecanoyl-[acp] <=> (3R)-3-Hydroxytetradecanoyl-[acyl-carrier protein]. (3R)-3-Hydroxytetradecanoyl-[acyl-carrier protein] + NADP+ <=> 3-Oxotetradecanoyl-[acp] + NADPH + H+ (R04566, EC 1.1.1.100). Catalysed by 3-oxoacyl-[acyl-carrier protein] reductase: GZH47_00405, GZH47_03590, fabG, GZH47_06370, GZH47_07665, GZH47_16900, GZH47_17180, GZH47_19220, GZH47_19600, GZH47_22800, GZH47_25065, GZH47_31190.
(23) (3R)-3-Hydroxytetradecanoyl-[acyl-carrier protein] <=> trans-Tetradec-2-enoyl-[acp]. (3R)-3-Hydroxytetradecanoyl-[acyl-carrier protein] <=> trans-Tetradec-2-enoyl-[acp] + H2O (R04568, EC 4.2.1.59). Catalysed by 3-hydroxyacyl-[acyl-carrier-protein] dehydratase: fabZ.
(24) trans-Tetradec-2-enoyl-[acp] <=> Tetradecanoyl-[acp]. Tetradecanoyl-[acp] + NAD+ <=> trans-Tetradec-2-enoyl-[acp] + NADH + H+ (R04966, EC 1.3.1.9). Catalysed by enoyl-[acyl-carrier protein] reductase I: fabI; enoyl-[acyl-carrier protein] reductase / trans-2-enoyl-CoA reductase (NAD+): GZH47_25980. Alternatively: Tetradecanoyl-[acp] + NADP+ <=> trans-Tetradec-2-enoyl-[acp] + NADPH + H+ (R04967, EC 1.3.1.10). Catalysed by enoyl-[acyl-carrier protein] reductase I: fabI.
(25) Tetradecanoyl-[acp] + Malonyl-[acyl-carrier protein] => 3-Oxohexadecanoyl-[acp]. Tetradecanoyl-[acp] + Malonyl-[acyl-carrier protein] <=> 3-Oxohexadecanoyl-[acp] + CO2 + Acyl-carrier protein (R04968, EC 2.3.1.179). Catalysed by 3-oxoacyl-[acyl-carrier-protein] synthase II: fabF, GZH47_16890.
(26) 3-Oxohexadecanoyl-[acp] <=> (3R)-3-Hydroxypalmitoyl-[acyl-carrier protein]. (3R)-3-Hydroxypalmitoyl-[acyl-carrier protein] + NADP+ <=> 3-Oxohexadecanoyl-[acp] + NADPH + H+ (R04543, EC 1.1.1.100). Catalysed by 3-oxoacyl-[acyl-carrier protein] reductase: GZH47_00405, GZH47_03590, fabG, GZH47_06370, GZH47_07665, GZH47_16900, GZH47_17180, GZH47_19220, GZH47_19600, GZH47_22800, GZH47_25065, GZH47_31190.
(27) (3R)-3-Hydroxypalmitoyl-[acyl-carrier protein] <=> trans-Hexadec-2-enoyl-[acp]. (3R)-3-Hydroxypalmitoyl-[acyl-carrier protein] <=> trans-Hexadec-2-enoyl-[acp] + H2O (R04544, EC 4.2.1.59). Catalysed by 3-hydroxyacyl-[acyl-carrier-protein] dehydratase: fabZ.
(28) trans-Hexadec-2-enoyl-[acp] <=> Hexadecanoyl-[acp]. Hexadecanoyl-[acp] + NAD+ <=> trans-Hexadec-2-enoyl-[acp] + NADH + H+ (R04969, EC 1.3.1.9). Catalysed by enoyl-[acyl-carrier protein] reductase I: fabI; enoyl-[acyl-carrier protein] reductase / trans-2-enoyl-CoA reductase (NAD+): GZH47_25980. Alternatively: Hexadecanoyl-[acp] + NADP+ <=> trans-Hexadec-2-enoyl-[acp] + NADPH + H+ (R04970, EC 1.3.1.10). Catalysed by enoyl-[acyl-carrier protein] reductase I: fabI.

Fatty acid biosynthesis, initiation (module M00082, complete in this genome)
(1) Acetyl-CoA <=> Malonyl-CoA. ATP + Acetyl-CoA + HCO3- <=> ADP + Orthophosphate + Malonyl-CoA (R00742, EC 6.4.1.2). Catalysed by acetyl-CoA carboxylase, biotin carboxylase subunit: accC (GZH47_05105); acetyl-CoA carboxylase carboxyl transferase subunit alpha: GZH47_07040; acetyl-CoA carboxylase carboxyl transferase subunit beta: GZH47_07045; acetyl-CoA carboxylase biotin carboxyl carrier protein: accB (GZH47_05110).
(2) Malonyl-CoA => Malonyl-[acyl-carrier protein]. Malonyl-CoA + Acyl-carrier protein <=> CoA + Malonyl-[acyl-carrier protein] (R01626, EC 2.3.1.39). Catalysed by [acyl-carrier-protein] S-malonyltransferase: fabD (GZH47_04105).
(3) From the substrate of step 1: Acetyl-CoA => Acetyl-[acyl-carrier protein]. Reaction R01624. No gene is listed for this step.
(4) Acetyl-[acyl-carrier protein] + Malonyl-[acyl-carrier protein] => Acetoacetyl-[acp]. Reaction R04355 (fabF, GZH47_16890), as in step 1 of module M00083.
Alternative to steps 3-4: Acetyl-CoA + Malonyl-[acyl-carrier protein] => Acetoacetyl-[acp]. Acetyl-CoA + Malonyl-[acyl-carrier protein] <=> Acetoacetyl-[acp] + CoA + CO2 (R10707, EC 2.3.1.180). Catalysed by 3-oxoacyl-[acyl-carrier-protein] synthase III: GZH47_04110, GZH47_10270, GZH47_23330.

Further reactions
Hexadecanoic acid => Palmitoyl-CoA. ATP + Hexadecanoic acid + CoA <=> AMP + Palmitoyl-CoA + Diphosphate (R01280, EC 6.2.1.3). Catalysed by long-chain-fatty-acid---CoA ligase: GZH47_12460.
Acyl-[acyl-carrier protein] + Malonyl-[acyl-carrier protein] => 3-Oxoacyl-[acyl-carrier protein]. Acyl-[acyl-carrier protein] + Malonyl-[acyl-carrier protein] <=> 3-Oxoacyl-[acyl-carrier protein] + CO2 + Acyl-carrier protein (R02768, EC 2.3.1.179). Catalysed by 3-oxoacyl-[acyl-carrier-protein] synthase II: fabF, GZH47_16890.
3-Oxoacyl-[acyl-carrier protein] <=> (3R)-3-Hydroxyacyl-[acyl-carrier protein]. (3R)-3-Hydroxyacyl-[acyl-carrier protein] + NADP+ <=> 3-Oxoacyl-[acyl-carrier protein] + NADPH + H+ (R02767, EC 1.1.1.100). Catalysed by 3-oxoacyl-[acyl-carrier protein] reductase: GZH47_00405, GZH47_03590, fabG, GZH47_06370, GZH47_07665, GZH47_16900, GZH47_17180, GZH47_19220, GZH47_19600, GZH47_22800, GZH47_25065, GZH47_31190.
(3R)-3-Hydroxyacyl-[acyl-carrier protein] <=> trans-2,3-Dehydroacyl-[acyl-carrier protein]. (3R)-3-Hydroxyacyl-[acyl-carrier protein] <=> trans-2,3-Dehydroacyl-[acyl-carrier protein] + H2O (R10208, EC 4.2.1.59). Catalysed by 3-hydroxyacyl-[acyl-carrier-protein] dehydratase: fabZ.
trans-2,3-Dehydroacyl-[acyl-carrier protein] <=> Acyl-[acyl-carrier protein]. Acyl-[acyl-carrier protein] + NAD+ <=> trans-2,3-Dehydroacyl-[acyl-carrier protein] + NADH + H+ (R01403, EC 1.3.1.9). Catalysed by enoyl-[acyl-carrier protein] reductase I: fabI; enoyl-[acyl-carrier protein] reductase / trans-2-enoyl-CoA reductase (NAD+): GZH47_25980.
trans-2,3-Dehydroacyl-[acyl-carrier protein] <=> Acyl-[acyl-carrier protein]. Acyl-[acyl-carrier protein] + NADP+ <=> trans-2,3-Dehydroacyl-[acyl-carrier protein] + NADPH + H+ (R01404, EC 1.3.1.10). Catalysed by enoyl-[acyl-carrier protein] reductase I: fabI.
Hexadecanoyl-[acp] + Malonyl-[acyl-carrier protein] => 3-Oxostearoyl-[acp]. Hexadecanoyl-[acp] + Malonyl-[acyl-carrier protein] <=> 3-Oxostearoyl-[acp] + Acyl-carrier protein + CO2 (R07762, EC 2.3.1.179). Catalysed by 3-oxoacyl-[acyl-carrier-protein] synthase II: fabF, GZH47_16890.
3-Oxostearoyl-[acp] <=> (3R)-3-Hydroxyoctadecanoyl-[acyl-carrier protein]. 3-Oxostearoyl-[acp] + NADPH + H+ <=> (3R)-3-Hydroxyoctadecanoyl-[acyl-carrier protein] + NADP+ (R07763, EC 1.1.1.100). Catalysed by 3-oxoacyl-[acyl-carrier protein] reductase: GZH47_00405, GZH47_03590, fabG, GZH47_06370, GZH47_07665, GZH47_16900, GZH47_17180, GZH47_19220, GZH47_19600, GZH47_22800, GZH47_25065, GZH47_31190.
(3R)-3-Hydroxyoctadecanoyl-[acyl-carrier protein] <=> (2E)-Octadecenoyl-[acp]. (3R)-3-Hydroxyoctadecanoyl-[acyl-carrier protein] <=> (2E)-Octadecenoyl-[acp] + H2O (R07764, EC 2.3.1.-, 4.2.1.-). Catalysed by 3-hydroxyacyl-[acyl-carrier-protein] dehydratase: fabZ.
(2E)-Octadecenoyl-[acp] <=> Octadecanoyl-[acyl-carrier protein]. (2E)-Octadecenoyl-[acp] + NADH + H+ <=> Octadecanoyl-[acyl-carrier protein] + NAD+ (R07765, EC 1.3.1.9). Catalysed by enoyl-[acyl-carrier protein] reductase I: fabI.
Long-chain fatty acid => Long-chain acyl-CoA. ATP + Long-chain fatty acid + CoA <=> AMP + Diphosphate + Long-chain acyl-CoA (R00390, EC 6.2.1.3). Catalysed by long-chain-fatty-acid---CoA ligase: GZH47_12460.

Modules complete in this genome
beta-Oxidation, acyl-CoA synthesis (M00086)
Fatty acid biosynthesis, initiation (M00082)
Fatty acid biosynthesis, elongation (M00083)
